L-threonine biosynthesis in Pycnococcus provasolii

Class: Amino-acid biosynthesis. Proteins placed by automatic annotation (unreviewed entries).

Sub-pathway: L-threonine from L-aspartate
Step 1 of 5: aspartate kinase (EC 2.7.2.4); homoserine dehydrogenase (EC 1.1.1.3). Genes: PPROV_000194700 (A0A830H9B0)
  L-aspartate + ATP = 4-phospho-L-aspartate + ADP [RHEA:23776]
  L-homoserine + NADP(+) = L-aspartate 4-semialdehyde + NADPH + H(+) [RHEA:15761]
Step 2 of 5: aspartate-semialdehyde dehydrogenase (EC 1.2.1.11). Genes: PPROV_001088900 (A0A830I342)
  L-aspartate 4-semialdehyde + phosphate + NADP(+) = 4-phospho-L-aspartate + NADPH + H(+) [RHEA:24284]
Step 3 of 5: homoserine dehydrogenase (EC 1.1.1.3). Genes: PPROV_000474100 (A0A830HFW8)
  L-homoserine + NADP(+) = L-aspartate 4-semialdehyde + NADPH + H(+) [RHEA:15761]
Step 4 of 5: homoserine kinase (EC 2.7.1.39). Genes: PPROV_000397800 (A0A830HCY1)
  L-homoserine + ATP = O-phospho-L-homoserine + ADP + H(+) [RHEA:13985]

Not placed at a step:
Other members. Genes: PPROV_001100600 (A0A830HZ34)
